Lgr5
Organism: Rattus norvegicus (translated from human by orthology)
Evidence: text mining, prediction, high-throughput screens or automatic expansion of pathway diagrams; not curated as such by hand
Identifier: D4AC13
Protein name: Leucine-rich repeat-containing G protein-coupled receptor 5

Text-mined or predicted regulation:
- Transcription factors without a cited paper, each regulates transcription of Lgr5: A0A8I5ZMQ8, Fos [ENCODE-distal, PAZAR, DoRothEA confidence D]; A6IBW0, Cebpb, E2f6, Egr1, Fosl1, Gata2, Jun, Jund, Max, Myc, Spi1, Tal1 [ENCODE-distal]; A6K7B1 [ENCODE-proximal]; Ep300 [ENCODE-distal, ENCODE-proximal]; Ets1, Hnf4a, Runx1 [PAZAR, DoRothEA confidence D]; Foxa1 [ENCODE-proximal, PAZAR, DoRothEA confidence D]; Gata6, Hhex [ReMap, DoRothEA confidence D]